Organism: Cryobacterium melibiosiphilum. Proteins placed by automatic annotation (unreviewed entries).

Sub-pathway: sn-glycerol 3-phosphate from glycerol
Step 1 of 1: glycerol kinase (EC 2.7.1.30). Genes: glpK (D6T64_12865, A0A3A5MFZ4), glpK (D6T64_07450, A0A3A5MGG0)
  glycerol + ATP = sn-glycerol 3-phosphate + ADP + H(+) [RHEA:21644]

Pathway: glycerol degradation via glycerol kinase pathway (polyol metabolism) in Cryobacterium melibiosiphilum.
